# Phytohormone action > signalling peptides > CRP (cysteine-rich-peptide) category > RALF/RALFL-peptide activity

Organism: Cucumis sativus L.
Source: MapMan bin assignment (PLAZA 5.0)

Phytohormone action > signalling peptides > CRP (cysteine-rich-peptide) category > RALF/RALFL-peptide activity > RALF/RALFL-precursor polypeptide (16):
- CsaV3_5G015230
- CsaV3_4G000650
- CsaV3_2G013040
- CsaV3_2G006630
- CsaV3_3G023270
- CsaV3_1G045440
- CsaV3_2G017290
- CsaV3_UNG233300
- CsaV3_3G010700
- CsaV3_1G042460
- CsaV3_3G015740
- CsaV3_6G017390
- CsaV3_6G041870
- CsaV3_5G015270
- CsaV3_5G015240
- CsaV3_6G017190

Phytohormone action > signalling peptides > CRP (cysteine-rich-peptide) category > RALF/RALFL-peptide activity > RALF-peptide receptor (CrRLK1L) (19):
- CsaV3_4G027260
- CsaV3_3G017400
- CsaV3_4G010200
- CsaV3_3G044450
- CsaV3_5G029710
- CsaV3_4G010240
- CsaV3_6G043640
- CsaV3_5G006540
- CsaV3_5G038600
- CsaV3_1G002570
- CsaV3_6G022040
- CsaV3_5G038610
- CsaV3_2G035480
- CsaV3_2G035490
- CsaV3_2G003980
- CsaV3_4G010210
- CsaV3_6G052410
- CsaV3_4G010220
- CsaV3_7G033020

Phytohormone action > signalling peptides > CRP (cysteine-rich-peptide) category > RALF/RALFL-peptide activity > receptor CrRLK1L chaperone (LLG) (3):
CsaV3_7G004400 CsaV3_7G021310 CsaV3_7G021300

Identifier: 11.10.2.4
Parent bin: Phytohormone action > signalling peptides > CRP (cysteine-rich-peptide) category
Child terms with annotated genes: Phytohormone action > signalling peptides > CRP (cysteine-rich-peptide) category > RALF/RALFL-peptide activity > RALF/RALFL-precursor polypeptide (16); Phytohormone action > signalling peptides > CRP (cysteine-rich-peptide) category > RALF/RALFL-peptide activity > RALF-peptide receptor (CrRLK1L) (19); Phytohormone action > signalling peptides > CRP (cysteine-rich-peptide) category > RALF/RALFL-peptide activity > receptor CrRLK1L chaperone (LLG) (3)
